Pyridoxal 5'-phosphate biosynthesis in Marinococcus luteus

Class: Cofactor biosynthesis. Proteins placed by automatic annotation (unreviewed entries).

Member: pyridoxal 5'-phosphate synthase (glutamine hydrolyzing) (EC 4.3.3.6). Genes: pdxS (SAMN05421781_2293, A0A1H2W7B0)
  aldehydo-D-ribose 5-phosphate + D-glyceraldehyde 3-phosphate + L-glutamine = pyridoxal 5'-phosphate + L-glutamate + phosphate + 3 H2O + H(+) [RHEA:31507]
Member: pyridoxal 5'-phosphate synthase (glutamine hydrolyzing) (EC 4.3.3.6); glutaminase (EC 3.5.1.2). Genes: pdxT (SAMN05421781_2292, A0A1H2W779)
  aldehydo-D-ribose 5-phosphate + D-glyceraldehyde 3-phosphate + L-glutamine = pyridoxal 5'-phosphate + L-glutamate + phosphate + 3 H2O + H(+) [RHEA:31507]
  L-glutamine + H2O = L-glutamate + NH4(+) [RHEA:15889]
